Organism: Avicennia marina
Source: MapMan bin assignment (PLAZA 5.0)

Genes assigned to this bin (2):
- MSTRG.13519
- MSTRG.4189

MapMan bin: Lipid metabolism > sphingolipid biosynthesis > sphingosine transfer protein
Identifier: 5.4.7
Parent bin: Lipid metabolism > sphingolipid biosynthesis
